Pathway: Citrate cycle (TCA cycle) - Helicobacter winghamensis
KEGG pathway hwi00020
Organism: Helicobacter winghamensis (Prokaryotes > Bacteria > Campylobacterota > Helicobacter)
Genes are placed on KEGG's reference pathway by orthology. The organism may not use every step.
Class: Metabolism > Carbohydrate metabolism

Citrate cycle, first carbon oxidation, oxaloacetate => 2-oxoglutarate (module M00010, complete in this genome):
(1) Oxaloacetate + Acetyl-CoA <=> Citrate. Citrate + CoA <=> Acetyl-CoA + H2O + Oxaloacetate (R00351, EC 2.3.3.1). Catalysed by citrate synthase: A0Z60_03885.
(2) Citrate <=> Isocitrate. Citrate <=> cis-Aconitate + H2O (R01325, EC 4.2.1.3). Catalysed by aconitate hydratase 2 / 2-methylisocitrate dehydratase: acnB (A0Z60_02720). Then: Isocitrate <=> cis-Aconitate + H2O (R01900, EC 4.2.1.3). Catalysed by aconitate hydratase 2 / 2-methylisocitrate dehydratase: acnB. Alternatively: Citrate <=> Isocitrate (R01324, EC 4.2.1.3). Catalysed by aconitate hydratase 2 / 2-methylisocitrate dehydratase: acnB.
(3) Isocitrate => 2-Oxoglutarate. Isocitrate + NADP+ <=> Oxalosuccinate + NADPH + H+ (R01899, EC 1.1.1.42). Catalysed by isocitrate dehydrogenase: A0Z60_06515. Then: Oxalosuccinate <=> 2-Oxoglutarate + CO2 (R00268, EC 1.1.1.42). Catalysed by isocitrate dehydrogenase: A0Z60_06515. Alternatively: Isocitrate + NADP+ <=> 2-Oxoglutarate + CO2 + NADPH + H+ (R00267, EC 1.1.1.42). Catalysed by isocitrate dehydrogenase: A0Z60_06515.

Citrate cycle (TCA cycle, Krebs cycle) (module M00009, partly present):
(1) Acetyl-CoA + Oxaloacetate <=> Citrate. Reaction R00351 (A0Z60_03885), as in step 1 of module M00010.
(2) Citrate <=> Isocitrate. Reaction R01325 (acnB), as in step 2 of module M00010. Then: Reaction R01900 (acnB), as in step 2 of module M00010. Alternatively: Reaction R01324 (acnB), as in step 2 of module M00010.
(3) Isocitrate => 2-Oxoglutarate. Reaction R01899 (A0Z60_06515), as in step 3 of module M00010. Then: Reaction R00268 (A0Z60_06515), as in step 3 of module M00010. Alternatively: Reaction R00267 (A0Z60_06515), as in step 3 of module M00010.
(4) 2-Oxoglutarate + Enzyme N6-(lipoyl)lysine => [Dihydrolipoyllysine-residue succinyltransferase] S-succinyldihydrolipoyllysine. Reaction R00621 then R03316 or R01700. No gene is listed for this step.
(5) [Dihydrolipoyllysine-residue succinyltransferase] S-succinyldihydrolipoyllysine <=> Succinyl-CoA + Enzyme N6-(dihydrolipoyl)lysine. Reaction R02570. No gene is listed for this step.
(6) Enzyme N6-(dihydrolipoyl)lysine <=> Enzyme N6-(lipoyl)lysine. Reaction R07618. No gene is listed for this step.
  Alternative to steps 4-5: 2-Oxoglutarate <=> Succinyl-CoA. 2 Reduced ferredoxin + Succinyl-CoA + CO2 + 2 H+ <=> 2 Oxidized ferredoxin + 2-Oxoglutarate + CoA (R01197, EC 1.2.7.11, 1.2.7.3). Catalysed by 2-oxoglutarate/2-oxoacid ferredoxin oxidoreductase subunit alpha: A0Z60_03535; 2-oxoglutarate/2-oxoacid ferredoxin oxidoreductase subunit beta: A0Z60_03530; 2-oxoglutarate ferredoxin oxidoreductase subunit delta: A0Z60_03540; 2-oxoglutarate ferredoxin oxidoreductase subunit gamma: A0Z60_03525.
(7) Succinyl-CoA <=> Succinate. Reaction R00405 or R00432 or R00727 or R10343. No gene is listed for this step.
(8) Succinate <=> Fumarate. Quinone + Succinate <=> Hydroquinone + Fumarate (R02164, EC 1.3.5.1). Catalysed by succinate dehydrogenase flavoprotein subunit: A0Z60_06890; succinate dehydrogenase iron-sulfur subunit: A0Z60_06885.
(9) Fumarate <=> (S)-Malate. (S)-Malate <=> Fumarate + H2O (R01082, EC 4.2.1.2). Catalysed by fumarate hydratase, class II: fumC (A0Z60_04175).
(10) (S)-Malate => Oxaloacetate. (S)-Malate + NAD+ <=> Oxaloacetate + NADH + H+ (R00342, EC 1.1.1.37). Catalysed by malate dehydrogenase: A0Z60_03545. Alternatively: (S)-Malate + Quinone <=> Oxaloacetate + Hydroquinone (R00361, EC 1.1.5.4). Catalysed by malate dehydrogenase (quinone): A0Z60_04330.

Further reactions:
  Pyruvate <=> Acetyl-CoA. 2 Reduced ferredoxin + Acetyl-CoA + CO2 + 2 H+ <=> 2 Oxidized ferredoxin + Pyruvate + CoA (R01196, EC 1.2.7.1, 1.2.7.11). Catalysed by pyruvate ferredoxin oxidoreductase alpha subunit: A0Z60_07205; pyruvate ferredoxin oxidoreductase beta subunit: A0Z60_07200; pyruvate ferredoxin oxidoreductase delta subunit: A0Z60_07210; pyruvate ferredoxin oxidoreductase gamma subunit: A0Z60_07215; 2-oxoglutarate/2-oxoacid ferredoxin oxidoreductase subunit alpha: A0Z60_03535; 2-oxoglutarate/2-oxoacid ferredoxin oxidoreductase subunit beta: A0Z60_03530.
  Pyruvate => Oxaloacetate. ATP + Pyruvate + HCO3- <=> ADP + Orthophosphate + Oxaloacetate (R00344, EC 6.4.1.1). Catalysed by pyruvate carboxylase subunit A: A0Z60_02240; pyruvate carboxylase subunit B: oadA (A0Z60_02225).

Modules complete in this genome:
  Citrate cycle, first carbon oxidation, oxaloacetate => 2-oxoglutarate (M00010)
  Pyruvate oxidation, pyruvate => acetyl-CoA (M00307)
